A KEGG organism pathway
Organism: Chelonus insularis (Eukaryotes > Animals > Insects > Hymenoptera)
Genes are placed on KEGG's reference pathway by orthology. The organism may not use every step.

Reaction sequence 1
Step 1: trans,trans-Farnesyl diphosphate => (2E,6E)-Farnesol. trans,trans-Farnesyl diphosphate + 2 H2O <=> (2E,6E)-Farnesol + 2 Orthophosphate (R08144, EC 3.1.3.-). Catalysed by farnesyl diphosphate phosphatase: 118066334.
Step 2: (2E,6E)-Farnesol => 2-trans,6-trans-Farnesal. (2E,6E)-Farnesol + NADP+ <=> 2-trans,6-trans-Farnesal + NADPH + H+ (R03264, EC 1.1.1.216). Catalysed by NADP+-dependent farnesol dehydrogenase: 118065124, 118065125, 118065171.
Step 3: 2-trans,6-trans-Farnesal => Farnesoic acid. 2-trans,6-trans-Farnesal + NAD+ + H2O <=> Farnesoic acid + NADH + H+ (R08146, EC 1.2.1.3). Catalysed by aldehyde dehydrogenase (NAD+): Aldh (118069700), 118070821, 118070822.
Step 4: Farnesoic acid => Methyl farnesoate. Farnesoic acid + S-Adenosyl-L-methionine <=> Methyl farnesoate + S-Adenosyl-L-homocysteine (R08147, EC 2.1.1.325). Catalysed by juvenile hormone-III synthase: jhamt (118073887).
Step 5: Methyl farnesoate => Juvenile hormone III. Methyl farnesoate + [Reduced NADPH---hemoprotein reductase] + Oxygen <=> Juvenile hormone III + [Oxidized NADPH---hemoprotein reductase] + H2O (R08148, EC 1.14.14.127). Catalysed by methyl farnesoate epoxidase / farnesoate epoxidase: 118068554, 118074777.
Step 6: From the product of step 3: Farnesoic acid => Juvenile hormone III acid. Farnesoic acid + [Reduced NADPH---hemoprotein reductase] + Oxygen <=> Juvenile hormone III acid + [Oxidized NADPH---hemoprotein reductase] + H2O (R10925, EC 1.14.14.128). Catalysed by methyl farnesoate epoxidase / farnesoate epoxidase: 118068554, 118074777.
Step 7: Juvenile hormone III acid => Juvenile hormone III. Juvenile hormone III acid + S-Adenosyl-L-methionine <=> Juvenile hormone III + S-Adenosyl-L-homocysteine (R08151, EC 2.1.1.325). Catalysed by juvenile hormone-III synthase: jhamt.

Reaction sequence 2 (genes listed for only part of it)
Step 1: 2,22,25-Trideoxyecdysone => 2,22-Dideoxyecdysone. Reaction R08133. No gene is listed for this step.
Step 2: 2,22-Dideoxyecdysone => 2-Deoxyecdysone. 2,22-Dideoxyecdysone + Oxygen + 2 Reduced adrenal ferredoxin + 2 H+ <=> 2-Deoxyecdysone + 2 Oxidized adrenal ferredoxin + H2O (R08134, EC 1.14.15.44). Catalysed by 3-dehydro-2,22-dideoxyecdysone 22-hydroxylase: dib (118069656).
Step 3: 2-Deoxyecdysone => Ecdysone. Reaction R08135. No gene is listed for this step.
Step 4: Ecdysone => 20-Hydroxyecdysone. Ecdysone + Reduced acceptor + Oxygen <=> 20-Hydroxyecdysone + Acceptor + H2O (R02374, EC 1.14.99.22). Catalysed by ecdysone 20-monooxygenase: shd (118069741).

Further reactions
Juvenile hormone III acid => (10S)-Juvenile hormone III acid diol. Juvenile hormone III acid + H2O <=> (10S)-Juvenile hormone III acid diol (R08152). Catalysed by juvenile hormone epoxide hydrolase: 118065164, 118065239.
Juvenile hormone III => (10S)-Juvenile hormone III diol. Juvenile hormone III + H2O <=> (10S)-Juvenile hormone III diol (R08153). Catalysed by juvenile hormone epoxide hydrolase: 118065164, 118065239.
20-Hydroxyecdysone <=> 20,26-Dihydroxyecdysone (R08143, EC 1.14.-.-). Catalysed by 26-hydroxylase: Cyp18a1 (118071087).
Cholesterol => 7-Dehydrocholesterol. Cholesterol + Oxygen + NADH + H+ <=> 7-Dehydrocholesterol + NAD+ + 2 H2O (R11007, EC 1.14.19.21). Catalysed by cholesterol 7-desaturase: nvd (118073524).
7-Dehydrocholesterol <=> 14alpha-Hydroxy-5beta-cholest-7-ene-3,6-dione (R08132). Catalysed by cytochrome P450 family 307 subfamily A: 118065796.
2,22-Dideoxy-3-dehydroecdysone => 3-Dehydro-2-deoxyecdysone. 2,22-Dideoxy-3-dehydroecdysone + Oxygen + 2 Reduced adrenal ferredoxin + 2 H+ <=> 3-Dehydro-2-deoxyecdysone + 2 Oxidized adrenal ferredoxin + H2O (R08138, EC 1.14.15.44). Catalysed by 3-dehydro-2,22-dideoxyecdysone 22-hydroxylase: dib.
Cholesterol => 7-Dehydrocholesterol. Cholesterol + Oxygen + NADPH + H+ <=> 7-Dehydrocholesterol + NADP+ + 2 H2O (R11008, EC 1.14.19.21). Catalysed by cholesterol 7-desaturase: nvd.

This pathway is Insect hormone biosynthesis - Chelonus insularis.
KEGG pathway cins00981
Class: Metabolism > Metabolism of terpenoids and polyketides

Modules complete in this genome
Juvenile hormone biosynthesis, insects, farnesyl-PP => juvenile hormone III (M01047)
